Organism: Peptoanaerobacter stomatis. Proteins placed by automatic annotation (unreviewed entries).

Sub-pathway: UMP from uracil
Step 1 of 1: uracil phosphoribosyltransferase (EC 2.4.2.9). Genes: upp (HMPREF1143_0946, J6HJV1)
  UMP + diphosphate = 5-phospho-alpha-D-ribose 1-diphosphate + uracil [RHEA:13017]

Sub-pathway: UMP from uridine
Step 1 of 1: uridine/cytidine kinase (EC 2.7.1.48). Genes: udk (HMPREF1143_0448, J6H6T4)
  uridine + ATP = UMP + ADP + H(+) [RHEA:16825]
  cytidine + ATP = CMP + ADP + H(+) [RHEA:24674]

Pathway: UMP biosynthesis via salvage pathway (pyrimidine metabolism) in Peptoanaerobacter stomatis.
